(R)-pantothenate biosynthesis in Fluviicoccus keumensis

Class: Cofactor biosynthesis. Proteins placed by automatic annotation (unreviewed entries).

Sub-pathway: (R)-pantoate from 3-methyl-2-oxobutanoate
Step 1 of 2: 3-methyl-2-oxobutanoate hydroxymethyltransferase (EC 2.1.2.11). Genes: panB (EV700_1448, A0A4Q7Z984)
  (6R)-5,10-methylene-5,6,7,8-tetrahydrofolate + 3-methyl-2-oxobutanoate + H2O = 2-dehydropantoate + (6S)-5,6,7,8-tetrahydrofolate [RHEA:11824]

Sub-pathway: beta-alanine from L-aspartate
Step 1 of 1: aspartate 1-decarboxylase (EC 4.1.1.11). Genes: panD (EV700_1446, A0A4V2G624)
  L-aspartate + H(+) = beta-alanine + CO2 [RHEA:19497]

Sub-pathway: (R)-pantothenate from (R)-pantoate and beta-alanine
Step 1 of 1: pantoate--beta-alanine ligase (AMP-forming) (EC 6.3.2.1). Genes: panC (EV700_1447, A0A4Q7Z947)
  (R)-pantoate + beta-alanine + ATP = (R)-pantothenate + AMP + diphosphate + H(+) [RHEA:10912]
